Organism: Zea mays
Source: MapMan bin assignment (PLAZA 5.0)

Genes assigned to this bin (3):
- LOC100191624 (RuvB-like protein 1)
- LOC100284260 (ruvB-like 2)
- LOC100272912 (uncharacterized LOC100272912)

MapMan bin: Chromatin organisation > post-translational histone modification > histone acetylation > NuA4 histone acetyltransferase complex > helicase component RVB
Identifier: 12.3.1.1.4
Parent bin: Chromatin organisation > post-translational histone modification > histone acetylation > NuA4 histone acetyltransferase complex
